One subsystem of AGORA2 Enterococcus faecalis ERR2221234, a genome-scale metabolic model of Enterococcus faecalis ERR2221234, version 2.01: 15 reactions and 11 genes.

- cytosine + H2O + H+ => Ammonium + uracil in the cytosol. Cytosine Deaminase (EC 3.5.4.1), encoded by ERR2221234.contigs.RAST.CDS.950 or ERR2221234.contigs.RAST.CDS.940 or ERR2221234.contigs.RAST.CDS.73 or ERR2221234.contigs.RAST.CDS.74.
- phosphate + Uridine <=> alpha-D-Ribose 1-phosphate + uracil in the cytosol. Pyrimidine-Nucleoside Phosphorylase (Uracil) (EC 2.4.2.2, 2.4.2.3), encoded by ERR2221234.contigs.RAST.CDS.1123.
- cytosine + alpha-D-Ribose 1-phosphate <=> Cytidine + phosphate in the cytosol. pyrimidine nucleoside phosphorylase cytosine (EC 2.4.2.2), encoded by ERR2221234.contigs.RAST.CDS.1123.
- Cytidine + H2O + H+ => Ammonium + Uridine in the cytosol. Cytidine Deaminase (EC 3.5.4.5), encoded by ERR2221234.contigs.RAST.CDS.1121.
- dCMP + H2O + H+ <=> dUMP + Ammonium in the cytosol. DCMP Deaminase (EC 3.5.4.12), encoded by ERR2221234.contigs.RAST.CDS.1882.
- dUMP + H2O => Deoxyuridine + phosphate in the cytosol. 5-Nucleotidase (dUMP) (EC 3.1.3.5, 3.1.3.89), encoded by ERR2221234.contigs.RAST.CDS.1185 or ERR2221234.contigs.RAST.CDS.1186.
- 5,6-dihydrouracil + H2O => N-carbamoyl-beta-alaninate + H+ in the cytosol. Dihydropyrimidinase (5, 6-Dihydrouracil) (EC 3.5.2.2), encoded by ERR2221234.contigs.RAST.CDS.1800.
- 5,6-dihydrothymine + H2O => 3-Ureidoisobutyrate + H+ in the cytosol. Dihydropyrimidinase (Dihydrothymine) (EC 3.5.2.2), encoded by ERR2221234.contigs.RAST.CDS.1800.
- dUTP + H2O => dUMP + H+ + Diphosphate in the cytosol. DUTP Diphosphatase (EC 3.6.1.-, 3.6.1.23, 3.6.1.9), encoded by ERR2221234.contigs.RAST.CDS.1204.
- 5-Methylcytosine + H2O + H+ => Ammonium + Thymine in the cytosol. 5-Methylcytosine aminohydrolase (EC 3.5.4.1), encoded by ERR2221234.contigs.RAST.CDS.74 or ERR2221234.contigs.RAST.CDS.73 or ERR2221234.contigs.RAST.CDS.940 or ERR2221234.contigs.RAST.CDS.950.
- H2O + UMP => phosphate + Uridine in the cytosol. 5-Nucleotidase (UMP) (EC 3.1.3.5), encoded by ERR2221234.contigs.RAST.CDS.1186 or ERR2221234.contigs.RAST.CDS.1185.
- dCMP + H2O => Deoxycytidine + phosphate in the cytosol. 5-Nucleotidase (dCMP) (EC 3.1.3.5, 3.1.3.89), encoded by ERR2221234.contigs.RAST.CDS.1185 or ERR2221234.contigs.RAST.CDS.1186.
- Deoxycytidine + H2O + H+ => Deoxyuridine + Ammonium in the cytosol. Deoxycytidine Deaminase (EC 3.5.4.5), encoded by ERR2221234.contigs.RAST.CDS.1121.
- CMP + H2O => Cytidine + phosphate in the cytosol. 5-Nucleotidase (CMP) (EC 3.1.3.5, 3.1.3.91), encoded by ERR2221234.contigs.RAST.CDS.1186 or ERR2221234.contigs.RAST.CDS.1185.
- dTMP + H2O => phosphate + Thymidine in the cytosol. 5-Nucleotidase (dTMP) (EC 3.1.3.35, 3.1.3.5, 3.1.3.89), encoded by ERR2221234.contigs.RAST.CDS.1185 or ERR2221234.contigs.RAST.CDS.1186.

Genes: ERR2221234.contigs.RAST.CDS.950, ERR2221234.contigs.RAST.CDS.940, ERR2221234.contigs.RAST.CDS.73, ERR2221234.contigs.RAST.CDS.74, ERR2221234.contigs.RAST.CDS.1121, ERR2221234.contigs.RAST.CDS.1882, ERR2221234.contigs.RAST.CDS.1800, ERR2221234.contigs.RAST.CDS.1204, ERR2221234.contigs.RAST.CDS.1185, ERR2221234.contigs.RAST.CDS.1186, ERR2221234.contigs.RAST.CDS.1123

Subsystem: Pyrimidine catabolism